umbelliferone biosynthesis

Organism: Zea mays P39
Source: MaizeGDB_E2P2_P39 E2P2 pathway table (computationally predicted pathway/genome database)

Steps:
1. 4-coumarate + coenzyme A + ATP => (E)-4-coumaroyl-CoA + AMP + diphosphate (EC 6.2.1.12; 4-COUMARATE--COA-LIGASE-RXN)
   enzyme: 4-coumarate--CoA ligase, encoded by Zm00040ab002760, Zm00040ab004700, Zm00040ab043030, Zm00040ab190090, Zm00040ab200550, Zm00040ab249130, Zm00040ab317710, Zm00040ab357930, Zm00040ab400710, Zm00040ab414010, Zm00040ab428710
2. (E)-4-coumaroyl-CoA + 2-oxoglutarate + dioxygen => 2,4-dihydroxycinnamoyl-CoA + succinate + CO2 (EC 1.14.11; RXN-12963)
   no enzyme is linked to this step in the database
3. 2,4-dihydroxycinnamoyl-CoA => umbelliferone + coenzyme A (RXN-12965; spontaneous)

Genes (11): Zm00040ab002760, Zm00040ab004700, Zm00040ab043030, Zm00040ab190090, Zm00040ab200550, Zm00040ab249130, Zm00040ab317710, Zm00040ab357930, Zm00040ab400710, Zm00040ab414010, Zm00040ab428710

Identifier: PWY-6982
Pathway class: Coumarins Biosynthesis
Linked pathways: 4-coumarate -> phenylpropanoid biosynthesis, initial reactions
Evidence in the reference record: computational

Summary (from the reference record of this pathway):
Umbelliferone is a coumarin found in all higher plants and an important intermediate in the synthesis of more complex derivatives, such as poly-hydroxylated/methoxylated/prenylated coumarins, furanocoumarins and pyranocoumarins. Early tracer experiments performed with Anthoxanthum nitens (vanilla grass) and Melilotus officinalis [PMID 13805037] and with Lavandula angustifolia (lavender) [PMID 13873722] showed that cinnamate is incorporated into coumarin and 7-hydroxycoumarins and that para-hydroxylation was a prerequisite for ortho-hydroxylation. These observations lead to proposing that umbelliferone is formed after the ortho-hydroxylation of 4-coumarate that leads to synthesis of 2,4-dihydroxycinnamate, and that the latter is subsequently transformed into umbelliferone by the spontaneous closure of the lactone ring, which occurs under acidic or neutral conditions (reviewed in ). 4-coumaroyl 2'-hydroxylase, a 2-oxoglutarate-dependent dioxygenase enzyme that catalyzes this hydroxylation, was identified much later from the common rue, Ruta graveolens [PMID 22168819]. The purified enzyme could not accept 4-coumarate, but catalyzed the hydroxylation of the activated form 4-coumaroyl-CoA, producing 2,4-dihydroxycinnamate which undergoes spontaneous lactonization to form umbelliferone. The same enzyme can also hydroxylate 6'-hydroxyferuloyl-CoA, forming 6'-hydroxyferuloyl-CoA that lactonizes spontaneously to form scopoletin [PMID 22168819] (see scopoletin biosynthesis). and
